Exchange and demand reactions in unclassified Christensenellaceae-Catabacteriaceae (metagenomic species pangenome msp_0424)
Subsystem of Gut microbiome atlas model msp_0424, a genome-scale metabolic model of unclassified Christensenellaceae-Catabacteriaceae (metagenomic species pangenome msp_0424). It holds 139 reactions.

Boundary reactions, boundary, both ways: Cl-; Cu2+; Mg; Ca2+; H2O; H2; Fe2+; fe3; L-Alanine; L-Arginine; L-Asparagine; L-Aspartate; L-Cysteine; L-Glutamate; L-Glutamine; L-Histidine; L-Isoleucine; L-Leucine; L-Lysine; L-Methionine; L-Phenylalanine; L-Threonine; L-Tryptophan; L-Tyrosine; L-Valine; Glycine; L-Proline; Mn2+; Co2+; Folate; H+; Zn2+; L-Serine.
Boundary reactions, boundary, enters the system: Sulfate; Phosphate; D-Glucose; Adenosine; AMP; Deoxyadenosine; Deoxycytidine; D-Ribose; Heme; HYXN; Inosine; LACT; L-Arabinose; Maltose; Niacin; Pyridoxal; Riboflavin; Sucrose; Thymidine; Thyminose; Uracil; Uridine; D-Arabinose; PAN; D-Fructose; D-Mannose; L-Rhamnose; beta D-Galactose; Starch; Melibiose; N2.
Boundary reactions, boundary, leaves the system: NH3; Biomass; Butyrate; D-Lactate; Ethanol; Formate; L-Lactate; Propionate; CO2; Acetate; Succinate; (S,S)-2,3-Butanediol; H2S; Acetaldehyde; Choline; Acetoacetate; Fumarate; indol; Isovaleric acid.
Boundary reactions, boundary, closed by default: Nitrite; O2; Amylotriose; BIOT; Cytidine; Cytosine; D-Alanine; Deoxyguanosine; Deoxyinosine; Deoxyuridine; D-Serine; Glycerol; GSH; Guanine; Homocysteine; L-Inositol; Ornithine; PPi; XAN; (R)-3-Hydroxybutanoate; 5'-Deoxyadenosine; Calomide; Cbl; Citrate; Cys-Gly; Dulcose; Glycolaldehyde; Maltohexaose; Methanol; N-Acetyl-D-glucosamine; PM; Putrescine; Sorbitol; Spermidine; Taurine; Thiamin; Oxidized glutathione; Adenine; Nicotinamide; D-Glutamate; N-Acetyl-D-mannosamine; Siroheme; Menaquinone 7; 2-Demethylmenaquinone 8; Menaquinone 8; Ubiquinone-8; ABEE; Neu5Ac; Nicotinamide ribonucleotide; 1,2-Diacyl-sn-glycerol dioctadecanoyl; L-Fucose; Arabinan; Amylose; Melitose; H2O2; Sulfite.